# Bacterial secretion system - Streptomyces phytohabitans
KEGG pathway spih03070
Organism: Streptomyces phytohabitans (Prokaryotes > Bacteria > Actinomycetota > Streptomyces)
Derived from the reference map by orthology, which does not show that the pathway is active here.
Only part of this genome's gene assignments is listed here.
Class: Environmental Information Processing > Membrane transport

[Genes]
- secA (ABXR15_17290): preprotein translocase subunit SecA [K03070; EC 7.4.2.8]
- secE (ABXR15_10000): preprotein translocase subunit SecE [K03073]
- secF (ABXR15_25480): preprotein translocase subunit SecF [K03074]
- secG (ABXR15_22530): preprotein translocase subunit SecG [K03075]
- secY (ABXR15_09780): preprotein translocase subunit SecY [K03076]
- ffh (ABXR15_06020): signal recognition particle subunit SRP54 [K03106; EC 3.6.5.4]
- ftsY (ABXR15_06050): fused signal recognition particle receptor [K03110]
- tatA (ABXR15_24885): sec-independent protein translocase protein TatA [K03116]
- tatC (ABXR15_24890): sec-independent protein translocase protein TatC [K03118]
- yajC (ABXR15_25470): preprotein translocase subunit YajC [K03210]
- yidC (ABXR15_13285): YidC/Oxa1 family membrane protein insertase [K03217]
